phaeogem Undaria pinnatifida: methylhalides biosynthesis (plants)
Organism: Undaria pinnatifida
3 reactions and 4 genes.

1. AtHOL1
   S-adenosyl-L-methionine + iodide => S-adenosyl-L-homocysteine + methyl iodide  (cytosol)
   Genes: (UNPIN1247CG0020) or (UNPIN1683CG0010 and UNPIN0313CG0230 and UNPIN1247CG0010) or (UNPIN1683CG0010 and UNPIN1247CG0020 and UNPIN0313CG0230 and UNPIN1247CG0010)

2. RXN-11267
   S-adenosyl-L-methionine + chloride => S-adenosyl-L-homocysteine + methyl chloride  (cytosol)
   Genes: (UNPIN1683CG0010 and UNPIN1247CG0020 and UNPIN0313CG0230 and UNPIN1247CG0010) or (UNPIN1247CG0020) or (UNPIN1683CG0010 and UNPIN0313CG0230 and UNPIN1247CG0010)

3. RXN-11268
   S-adenosyl-L-methionine + bromide => S-adenosyl-L-homocysteine + methyl bromide  (cytosol)
   Genes: (UNPIN1247CG0020) or (UNPIN1683CG0010 and UNPIN0313CG0230 and UNPIN1247CG0010) or (UNPIN1683CG0010 and UNPIN1247CG0020 and UNPIN0313CG0230 and UNPIN1247CG0010)